Organism: Oryza sativa ssp. japonica
Source: MapMan bin assignment (PLAZA 5.0)

Genes assigned to this bin (2):
- LOC4342059 (CDPK-related kinase 3)
- LOC4349091 (CDPK-related kinase 3)

MapMan bin: Protein modification > phosphorylation > CAMK protein kinase superfamily > protein kinase (CRK)
Identifier: 18.4.5.5
Parent bin: Protein modification > phosphorylation > CAMK protein kinase superfamily
